Gut microbiome atlas model msp_0525: Vitamin B6 metabolism
Organism: unclassified Muribaculaceae (metagenomic species pangenome msp_0525)
10 reactions.
The model file names no subsystems; reactions are grouped by the subsystem or pathway that their identifiers have in BiGG, VMH, KEGG or MetaCyc, so a group may be only a fragment of its pathway.

1. ATP:pyridoxal 5'-phosphotransferase, EC 2.7.1.35
   ATP + Pyridoxal => ADP + Pyridoxal phosphate  (cytosol)

2. Pyridoxine:NADP+ 4-oxidoreductase, EC 1.1.1.65
   NADPH + H+ + Pyridoxal => NADP + Pyridoxol  (cytosol)

3. ATP:pyridoxal 5'-phosphotransferase, EC 2.7.1.35
   ATP + Pyridoxol => ADP + Pyridoxine phosphate  (cytosol)

4. ATP:pyridoxal 5'-phosphotransferase, EC 2.7.1.35
   ATP + PM => ADP + Pyridoxamine phosphate  (cytosol)

5. 4-phospho-D-erythronate:NAD+ 2-oxidoreductase, EC 1.1.1.290
   NAD + 4-Phosphoerythronate <=> NADH + H+ + 2-Oxo-3-hydroxy-4-phosphobutanoate  (cytosol)

6. O-Phospho-4-hydroxy-L-threonine:2-oxoglutarate aminotransferase, EC 2.6.1.52
   2-Oxoglutarate + 4-(Phosphonooxy)-threonine <=> L-Glutamate + 2-Oxo-3-hydroxy-4-phosphobutanoate  (cytosol)

7. O-Phospho-4-hydroxy-L-threonine phospho-lyase (adding water), EC 4.2.3.1
   H2O + 4-(Phosphonooxy)-threonine => Phosphate + H+ + 4-Hydroxy-L-threonine  (cytosol)

8. NAD-dependent threonine 4-phosphate dehydrogenase, EC 1.1.1.262
   NAD + 4-(Phosphonooxy)-threonine <=> NADH + H+ + 2-Amino-3-oxo-4-phosphonooxybutyrate  (cytosol)

9. rxn05116
   H+ + 2-Amino-3-oxo-4-phosphonooxybutyrate => CO2 + 3-Amino-2-oxopropyl phosphate  (cytosol)

10. pyridoxine 5'-phosphate synthase, EC 2.6.99.2
   1-deoxy-D-xylulose5-phosphate + 3-Amino-2-oxopropyl phosphate => 2 H2O + Phosphate + 2 H+ + Pyridoxine phosphate  (cytosol)